A KEGG organism pathway
Organism: Pseudoduganella umbonata (Prokaryotes > Bacteria > Betaproteobacteria > Pseudoduganella)
Projected from a reference pathway through KEGG orthologs, so not all of it need apply to this organism.

Reactions
  Homogentisate => 4-Maleylacetoacetate. Homogentisate + Oxygen <=> 4-Maleylacetoacetate (R02519, EC 1.13.11.5). Catalysed by homogentisate 1,2-dioxygenase: FCL38_01165.
  4-Maleylacetoacetate <=> 4-Fumarylacetoacetate (R03181, EC 5.2.1.2). Catalysed by maleylacetoacetate isomerase: maiA (FCL38_17235).
  4-Fumarylacetoacetate => Fumarate + Acetoacetate. Acetoacetate + Fumarate <=> 4-Fumarylacetoacetate + H2O (R01364, EC 3.7.1.2). Catalysed by fumarylacetoacetase: fahA (FCL38_01160).
  Lactoyl-CoA => (S)-Lactate. Lactoyl-CoA + Acetate <=> (S)-Lactate + Acetyl-CoA (R05508, EC 2.8.3.1). Catalysed by propionate CoA-transferase: FCL38_14335.
  Acrylamide => Acrylic acid. Acrylic acid + Ammonia <=> Acrylamide + H2O (R05551, EC 3.5.1.4). Catalysed by amidase: FCL38_01255, FCL38_10490, FCL38_23270.
  2-Phenylacetamide => Phenylacetic acid. 2-Phenylacetamide + H2O <=> Phenylacetic acid + Ammonia (R02540, EC 3.5.1.4). Catalysed by amidase: FCL38_01255, FCL38_10490, FCL38_23270.

The pathway described above: Styrene degradation - Pseudoduganella umbonata
KEGG pathway mum00643
Class: Metabolism > Xenobiotics biodegradation and metabolism
